L-threonine biosynthesis in Achromobacter insuavis

Class: Amino-acid biosynthesis. Proteins placed by automatic annotation (unreviewed entries).

Sub-pathway: L-threonine from L-aspartate
Step 1 of 5: aspartate kinase (EC 2.7.2.4). Genes: LMG26845_04896 (A0A6J5HS68)
  L-aspartate + ATP = 4-phospho-L-aspartate + ADP [RHEA:23776]
Step 2 of 5: aspartate-semialdehyde dehydrogenase (EC 1.2.1.11). Genes: asd (LMG26845_00364, A0A6J5HZN9)
  L-aspartate 4-semialdehyde + phosphate + NADP(+) = 4-phospho-L-aspartate + NADPH + H(+) [RHEA:24284]
Step 4 of 5: homoserine kinase (EC 2.7.1.39). Genes: thrB_1 (LMG26845_00379, A0A6J4ZHG6)
  L-homoserine + ATP = O-phospho-L-homoserine + ADP + H(+) [RHEA:13985]

Not placed at a step:
Other members. Genes: hom (LMG26845_03848, A0A6J5HBH2)
